# Phosphotransferase system (PTS) - Mycoplasmoides pneumoniae FH
KEGG pathway mpj02060
Organism: Mycoplasmoides pneumoniae FH (Prokaryotes > Bacteria > Mycoplasmatota > Mycoplasmoides)
Derived from the reference map by orthology, which does not show that the pathway is active here.
Class: Environmental Information Processing > Membrane transport

The phosphoenolpyruvate (PEP)-dependent phosphotransferase system (PTS) is a major mechanism used by bacteria for uptake of carbohydrates, particularly hexoses, hexitols, and disaccharides, where the source of energy is from PEP. The PTS consists of two general components, enzyme I (EI) and histidine phosphocarrier protein (HPr), and of membrane-bound sugar specific permeases (enzymes II). Each enzyme II (EII) complex consists of one or two hydrophobic integral membrane domains (domains C and D) and two hydrophilic domains (domains A and B). EII complexes may exist as distinct proteins or as a single multidomain protein. The PTS catalyzes the uptake of carbohydrates and their conversion into their respective phosphoesters during transport. There are four successive phosphoryl transfers in the PTS. Initial autophosphorylation of EI, using PEP as a substrate, is followed by transfer of the phosphoryl group from EI to HPr. EIIA catalyzes the self-phosphoryl transfer from HPr after which the phosphoryl group is transferred to histidine or cysteine residues of EIIB. The sugar is transported through the membrane-bound EIIC and is phosphorylated by the appropriate sugar-specific EIIB.

## Interactions and regulation (reference wiring, genes placed by orthology)
* Key: -> activation, -| inhibition, => induced expression, =| repressed expression, --- binding, -+- dissociation, ..> indirect effect, -/- lost interaction, ... state change.
* ptsP -> ptsH (phosphorylation)
* ptsH -> MPNE_0761 [cmtB]; the complex of MPNE_0576 [ulaA] + MPNE_0574 [ulaC] + MPNE_0575 [ulaB]; MPNE_0239 [ptsG] (phosphorylation)
* MPNE_0239 [ptsG] is linked to D-Glucose 6-phosphate (relation type not given)
* MPNE_0761 [cmtB] is linked to D-Mannitol 1-phosphate (relation type not given)
* The complex of MPNE_0576 [ulaA] + MPNE_0574 [ulaC] + MPNE_0575 [ulaB] is linked to L-Ascorbate 6-phosphate (relation type not given)
* ptsH -> MPNE_0088 [fruA] (phosphorylation)
* MPNE_0089 [fruK] is linked to beta-D-Fructose 1,6-bisphosphate (relation type not given)
* D-Glucose/D-Glucoside is linked to MPNE_0239 [ptsG] (relation type not given)
* Mannitol is linked to MPNE_0761 [cmtB] (relation type not given)
* Ascorbate is linked to the complex of MPNE_0576 [ulaA] + MPNE_0574 [ulaC] + MPNE_0575 [ulaB] (relation type not given)

## Genes
* ptsP (MPNE_0731): phosphoenolpyruvate-protein phosphotransferase [K08483; EC 2.7.3.9]
* ptsH (MPNE_0058): Phosphocarrier protein HPr [K02784]
* MPNE_0239: putative PTS system glucose-specific EIICBA component [K20118; EC 2.7.1.199]
* MPNE_0761: phosphoenolpyruvate-dependent sugar phosphotransferase system, EIIA 2 [K02798; EC 2.7.1.197]
* MPNE_0574: phosphoenolpyruvate-dependent sugar phosphotransferase system, EIIA 2 [K02821; EC 2.7.1.194]
* MPNE_0575: PTS system, Lactose/Cellobiose specific IIB subunit [K02822; EC 2.7.1.194]
* MPNE_0576: putative sugar-specific permease, SgaT/UlaA [K03475]
* MPNE_0088: phosphotransferase system, EIIC [K02770; EC 2.7.1.202]
* MPNE_0089: kinase, PfkB family [K00882; EC 2.7.1.56]
